Organism: Flavobacterium johnsoniae UW101 ATCC 17061, genome GCF_000016645.1 (Bacteroidota); 5 of 9 orthologous groups of one pathway present.

- UbiA, 4-hydroxybenzoate polyprenyltransferase (COG0382; EC 2.5.1.39): FJOH_RS07195 (WP_012023465.1, 318 aa), FJOH_RS15315 (WP_044047771.1, 295 aa)
- UbiH, 2-polyprenyl-6-methoxyphenol hydroxylase (COG0654; EC 1.14.13.240): FJOH_RS02615 (WP_012022586.1, 446 aa), FJOH_RS14660 (WP_012024883.1, 371 aa), FJOH_RS14675 (WP_012024886.1, 387 aa), FJOH_RS16640 (WP_012025195.1, 483 aa)
- AarF, Probable protein kinase of UbiI (COG0661): FJOH_RS00375 (WP_011921580.1, 434 aa)
- UbiG, 2-polyprenyl-6-hydroxyphenol methylase (COG2227; EC 2.1.1.222): FJOH_RS01795 (WP_012022445.1, 247 aa), FJOH_RS02410 (WP_012022554.1, 215 aa), FJOH_RS02560 (WP_012022576.1, 235 aa), FJOH_RS05225 (WP_012023087.1, 282 aa), FJOH_RS16110 (WP_012025089.1, 292 aa), FJOH_RS19720 (WP_012025784.1, 237 aa), FJOH_RS23925 (WP_012026596.1, 207 aa)
- COQ4, Ubiquinone biosynthesis protein COQ4 (COG5031; EC 4.1.1.130): FJOH_RS18185 (WP_012025497.1, 150 aa)
Not found in this genome: UbiC (COG3161), UbiD (COG0043), UbiX (COG0163), COQ7 (COG2941)

Pathway or system: Ubiquinone biosynthesis.
